Pathway: mTOR signaling pathway - Trachymyrmex septentrionalis
KEGG pathway tsep04150
Organism: Trachymyrmex septentrionalis (Eukaryotes > Animals > Insects > Hymenoptera)
Derived from the reference map by orthology, which does not show that the pathway is active here.
Only part of this genome's gene assignments is listed here.
Class: Environmental Information Processing > Signal transduction

The mammalian (mechanistic) target of rapamycin (mTOR) is a highly conserved serine/threonine protein kinase, which exists in two complexes termed mTOR complex 1 (mTORC1) and 2 (mTORC2). mTORC1 contains mTOR, Raptor, PRAS40, Deptor, mLST8, Tel2 and Tti1. mTORC1 is activated by the presence of growth factors, amino acids, energy status, stress and oxygen levels to regulate several biological processes, including lipid metabolism, autophagy, protein synthesis and ribosome biogenesis. On the other hand, mTORC2, which consists of mTOR, mSin1, Rictor, Protor, Deptor, mLST8, Tel2 and Tti1, responds to growth factors and controls cytoskeletal organization, metabolism and survival.

Interactions and regulation (reference wiring, genes placed by orthology)
* Key: -> activation, -| inhibition, => induced expression, =| repressed expression, --- binding, -+- dissociation, ..> indirect effect, -/- lost interaction, ... state change.
* mio group (mio, Nup44A, Wdr24, Wdr59, Sec13) -| Iml1/Nprl2
* Iml1/Nprl2 -| RagA-B
* RagA-B --- RagC-D
* AMP -> AMPKalpha
* AMPKalpha -> the complex of Tsc1/gig + TBC1d7 (phosphorylation)
* AMPKalpha -| Tor (phosphorylation)
* the complex of Tsc1/gig + TBC1d7 -| Rheb
* Rheb -> Tor
* Tor --- Lst8; raptor; Tti1
* Tor -> CLIP-190; Lpin (phosphorylation)
* Tor -| Atg1 (phosphorylation)
* the complex of Lkb1 + Mo25 -> AMPKalpha (phosphorylation)
* 108749670 [SLC38A9] -> Lamtor1 group (Lamtor1, Lamtor2, Lamtor3, Lamtor4)
* Lamtor1 group -> the complex of RagA-B + RagC-D
* the complex of RagA-B + RagC-D -> Tor
* Vha55 group (Vha55, Vha44, Vha26, Vha14-1, Vha13, VhaSFD, 108755442 [ATPeV1A]) -> Lamtor1 group
* 108747140 [FNIP2] -> the complex of RagA-B + RagC-D
* Skp2 -| RagA-B (ubiquitination)
* wg group (wg, Wnt2, Wnt10, 108747096 [WNT4], 108755865 [WNT5], 108753685 [WNT6], 108750688 [WNT11]) -> the complex of fz group (fz, fz2, 108745804 [FZD4], 108756394 [FZD9_10]) + arr
* the complex of fz group + arr -> dsh
* dsh -| 108752569 [GSK3B]
* 108752569 [GSK3B] -> the complex of Tsc1/gig + TBC1d7 (phosphorylation)
* fz group --- arr
* IKKbeta -| the complex of Tsc1/gig + TBC1d7 (phosphorylation)
* drk -> Sos
* Sos -> Ras85D
* Ras85D -> Raf
* Raf -> Dsor1 (phosphorylation)
* Dsor1 -> rl (phosphorylation)
* rl -> S6kII (phosphorylation)
* rl -| the complex of Tsc1/gig + TBC1d7 (phosphorylation)
* S6kII -| the complex of Tsc1/gig + TBC1d7 (phosphorylation)
* Pten -| Phosphatidylinositol-3,4,5-trisphosphate (phosphorylation)
* Phosphatidylinositol-3,4,5-trisphosphate -> Pdk1
* Pdk1 -> Akt (phosphorylation)
* Akt -| PRAS40; the complex of Tsc1/gig + TBC1d7 (phosphorylation)
* PRAS40 -| raptor; Tor
* chico -> Pi3K92E/Pi3K21B (phosphorylation)
* Pi3K92E/Pi3K21B -> Phosphatidylinositol-3,4,5-trisphosphate
* Pi3K92E/Pi3K21B -> Tor (phosphorylation)
* Tor --- rictor
* Tor -> Rho1; Pkc53E (phosphorylation)
* rictor --- Sin1

Genes
* 108747096: wingless-type MMTV integration site family, member 4 [K00408]
* 108755865: wingless-type MMTV integration site family, member 5 [K00444]
* 108753685: wingless-type MMTV integration site family, member 6 [K00445]
* Wnt2 (108749396): wingless-type MMTV integration site family, member 7 [K00572]
* Pi3K92E (108750446): phosphatidylinositol-4,5-bisphosphate 3-kinase catalytic subunit alpha/beta/delta [K00922; EC 2.7.1.153]
* Pten (108746245): phosphatidylinositol-3,4,5-trisphosphate 3-phosphatase and dual-specificity protein phosphatase PTEN [K01110; EC 3.1.3.16, 3.1.3.48, 3.1.3.67]
* Wnt10 (108753684): wingless-type MMTV integration site family, member 10 [K01357]
* 108750688: wingless-type MMTV integration site family, member 11 [K01384]
* VhaSFD (108748205): V-type H+-transporting ATPase subunit H [K02144]
* 108755442: V-type H+-transporting ATPase subunit A [K02145; EC 7.1.2.2]
* Vha55 (108756615): V-type H+-transporting ATPase subunit B [K02147]
* Vha44 (108746625): V-type H+-transporting ATPase subunit C [K02148]
* Vha26 (108745378): V-type H+-transporting ATPase subunit E [K02150]
* Vha14-1 (108748828): V-type H+-transporting ATPase subunit F [K02151]
* Vha13 (108751346): V-type H+-transporting ATPase subunit G [K02152]
* dsh (108748046): segment polarity protein dishevelled [K02353]
* 108745804: frizzled 4 [K02354]
* fz2 (108755426): frizzled 5/8 [K02375]
* fz (108746777): frizzled 1/7 [K02432]
* Pi3K21B (108746411): phosphoinositide-3-kinase regulatory subunit alpha/beta/delta [K02649]
* Pkc53E (108747795): classical protein kinase C alpha type [K02677; EC 2.7.11.13]
* 108756394: frizzled 9/10 [K02842]
* RpS6 (108746744): small subunit ribosomal protein S6e [K02991]
* arr (108752169): low density lipoprotein receptor-related protein 5/6 [K03068]
* 108752569: glycogen synthase kinase 3 beta [K03083; EC 2.7.11.26]
* Sos (108756420): son of sevenless [K03099]
* wg (108753681): wingless-type MMTV integration site family, member 1 [K03209]
* eIF4B (108756389): translation initiation factor 4B [K03258]
* Skp2 (108748982): F-box and leucine-rich repeat protein 1 (S-phase kinase-associated protein 2) [K03875]
* drk (108746968): growth factor receptor-bound protein 2 [K04364]
* Raf (108756232): B-Raf proto-oncogene serine/threonine-protein kinase [K04365; EC 2.7.11.1]
* Dsor1 (108746680): mitogen-activated protein kinase kinase 1 [K04368; EC 2.7.12.2]
* Lamtor3 (108753434): ragulator complex protein LAMTOR3 [K04370]
* rl (108756266): mitogen-activated protein kinase 1/3 [K04371; EC 2.7.11.24]
* S6kII (108745330): ribosomal protein S6 kinase alpha-1/2/3/6 [K04373; EC 2.7.11.1]
* Akt (108755963): RAC serine/threonine-protein kinase [K04456; EC 2.7.11.1]
* Rho1 (108755683): ras-like GTP-binding protein Rho1 isoform X1 [K04513]
* Pdk1 (108753363): 3-phosphoinositide dependent protein kinase-1 [K06276; EC 2.7.11.1]
* CD98hc (108753002): solute carrier family 3, member 2 [K06519]
* AMPKalpha (108750161): 5'-AMP-activated protein kinase, catalytic alpha subunit [K07198; EC 2.7.11.31]
* Tor (108755789): serine/threonine-protein kinase mTOR [K07203; EC 2.7.11.1]
* raptor (108757256): regulatory associated protein of mTOR [K07204]
* Tsc1 (108747888): tuberous sclerosis 1 [K07206]
* gig (108747159): tuberous sclerosis 2 [K07207]
* Rheb (108753815): GTP-binding protein Rheb homolog [K07208]
* IKKbeta (108755099): inhibitor of nuclear factor kappa-B kinase subunit beta [K07209; EC 2.7.11.10]
* Lkb1 (108752347): serine/threonine-protein kinase 11 [K07298; EC 2.7.11.1]
* Ras85D (108749307): GTPase HRas [K07827]
* Lst8 (108753449): target of rapamycin complex subunit LST8 [K08266]
* rictor (108750036): rapamycin-insensitive companion of mTOR [K08267]
* Atg1 (108746950): serine/threonine-protein kinase ULK2 [K08269; EC 2.7.11.1]
* Mo25 (108756045): calcium binding protein 39 [K08272]
* CLIP-190 (108746927): CAP-Gly domain-containing linker protein 1 [K10421]
* Sec13 (108749193): protein transport protein SEC13 [K14004]
* Nup44A (108747052): nucleoporin SEH1 [K14299]
* 108749670: solute carrier family 38 (sodium-coupled neutral amino acid transporter), member 9 [K14995]
* Lpin (108754543): phosphatidate phosphatase LPIN [K15728; EC 3.1.3.4]
* chico (108756279): insulin receptor substrate 1 [K16172]
* PRAS40 (108748473): proline-rich AKT1 substrate 1 [K16184]
* RagA-B (108757086): Ras-related GTP-binding protein A/B [K16185]
* RagC-D (108753250): Ras-related GTP-binding protein C/D [K16186]
* TBC1d7 (108747217): TBC1 domain family member 7 [K20396]
* Lamtor1 (108752123): ragulator complex protein LAMTOR1 [K20397]
* Lamtor2 (108747376): ragulator complex protein LAMTOR2 [K20398]
* Lamtor4 (108755580): ragulator complex protein LAMTOR4 [K20399]
* 108747140: folliculin-interacting protein 2 [K20401]
* Tti1 (108750172): TELO2-interacting protein 1 [K20403]
* Iml1 (108747748): SEA/GATOR complex protein SEA1/DEPDC5 [K20404]
* Nprl2 (108748696): nitrogen permease regulator 2 [K20405]
* mio (108755931): SEA/GATOR complex protein SEA4/MIOS [K20407]
* Wdr24 (108749715): SEA/GATOR complex protein SEA2/WDR24 [K20408]
* Wdr59 (108749846): SEA/GATOR complex protein SEA3/WDR59 [K20409]
* Sin1 (108751351): target of rapamycin complex 2 subunit MAPKAP1/AVO1 [K20410]
